Pathway: Ribosome - Sporosarcina trichiuri
KEGG pathway strb03010
Organism: Sporosarcina trichiuri (Prokaryotes > Bacteria > Bacilli > Sporosarcina)
Projected from a reference pathway through KEGG orthologs, so not all of it need apply to this organism.
Only part of this genome's gene assignments is listed here.
Class: Genetic Information Processing > Translation

[Genes]
  rplA (QWT68_13235): large subunit ribosomal protein L1 [K02863]
  rplJ (QWT68_13240): large subunit ribosomal protein L10 [K02864]
  rplK (QWT68_13230): large subunit ribosomal protein L11 [K02867]
  rplN (QWT68_13345): large subunit ribosomal protein L14 [K02874]
  rplO (QWT68_13390): large subunit ribosomal protein L15 [K02876]
  rplP (QWT68_13330): large subunit ribosomal protein L16 [K02878]
  rplQ (QWT68_13430): large subunit ribosomal protein L17 [K02879]
  rplR (QWT68_13375): large subunit ribosomal protein L18 [K02881]
  rplT (QWT68_03165): large subunit ribosomal protein L20 [K02887]
  rplU (QWT68_04170): large subunit ribosomal protein L21 [K02888]
  rplV (QWT68_13320): large subunit ribosomal protein L22 [K02890]
  rplW (QWT68_13305): large subunit ribosomal protein L23 [K02892]
  rplX (QWT68_13350): large subunit ribosomal protein L24 [K02895]
  rpmA (QWT68_04180): large subunit ribosomal protein L27 [K02899]
  rpmB (QWT68_07270): large subunit ribosomal protein L28 [K02902]
  rpmC (QWT68_13335): large subunit ribosomal protein L29 [K02904]
  rplC (QWT68_13295): large subunit ribosomal protein L3 [K02906]
  rpmD (QWT68_13385): large subunit ribosomal protein L30 [K02907]
  rpmE (QWT68_10560): large subunit ribosomal protein L31 [K02909]
  rpmF (QWT68_07545): large subunit ribosomal protein L32 [K02911]
  rpmG (QWT68_00670): large subunit ribosomal protein L33 [K02913]
  rpmG (QWT68_05650): large subunit ribosomal protein L33 [K02913]
  rpmG (QWT68_13215): large subunit ribosomal protein L33 [K02913]
  rpmH (QWT68_12100): large subunit ribosomal protein L34 [K02914]
  rpmI (QWT68_03160): large subunit ribosomal protein L35 [K02916]
  rpmJ (QWT68_13410): large subunit ribosomal protein L36 [K02919]
  rplE (QWT68_13355): large subunit ribosomal protein L5 [K02931]
  rplL (QWT68_13245): large subunit ribosomal protein L7/L12 [K02935]
  rplI (QWT68_12200): large subunit ribosomal protein L9 [K02939]
  rpsA (QWT68_06380): small subunit ribosomal protein S1 [K02945]
  rpsK (QWT68_13420): small subunit ribosomal protein S11 [K02948]
  rpsL (QWT68_13270): small subunit ribosomal protein S12 [K02950]
  rpsM (QWT68_13415): small subunit ribosomal protein S13 [K02952]
  rpsN (QWT68_13360): small subunit ribosomal protein S14 [K02954]
  rpsO (QWT68_06830): small subunit ribosomal protein S15 [K02956]
  rpsP (QWT68_07190): small subunit ribosomal protein S16 [K02959]
  rpsQ (QWT68_13340): small subunit ribosomal protein S17 [K02961]
  rpsR (QWT68_12185): small subunit ribosomal protein S18 [K02963]
  rpsS (QWT68_13315): small subunit ribosomal protein S19 [K02965]
  rpsB (QWT68_06925): small subunit ribosomal protein S2 [K02967]
  rpsT (QWT68_05920): small subunit ribosomal protein S20 [K02968]
  rpsU (QWT68_05855): small subunit ribosomal protein S21 [K02970]
  rpsC (QWT68_13325): small subunit ribosomal protein S3 [K02982]
  rpsD (QWT68_02940): small subunit ribosomal protein S4 [K02986]
  rpsE (QWT68_13380): small subunit ribosomal protein S5 [K02988]
  rpsF (QWT68_12175): small subunit ribosomal protein S6 [K02990]
  rpsG (QWT68_13275): small subunit ribosomal protein S7 [K02992]
  rpsH (QWT68_13365): small subunit ribosomal protein S8 [K02994]
  rpsI (QWT68_13460): small subunit ribosomal protein S9 [K02996]
